Betaine biosynthesis via choline pathway in Metarhizium robertsii ARSEF 23

Class: Amine and polyamine biosynthesis. Proteins placed by automatic annotation (unreviewed entries).

Sub-pathway: betaine aldehyde from choline (monooxygenase route)
Step 1 of 1: choline monooxygenase (EC 1.14.15.7). Genes: MAA_07492 (E9F5E3), MAA_07784 (E9F685), MAA_11449 (A0A0B2XH72)
  choline + 2 reduced [2Fe-2S]-[ferredoxin] + O2 + 2 H(+) = betaine aldehyde hydrate + 2 oxidized [2Fe-2S]-[ferredoxin] + H2O [RHEA:17769]
